RFC1: predicted functional interactions
Reactome functional interaction network. Organism: Homo sapiens.

- RFC1 has a predicted functional interaction (classifier score) with ATM (0.94), BLM (0.96), BRCA1 (0.90), BRD7 (0.89), CBX3 (0.88), CDC45 (0.89), CDC5L (0.90), CDK2 (0.90), CHD3 (0.88), CHD4 (0.89), CHEK1 (0.88), CHTF18 (0.98), FZR1 (0.89), HDAC1 (0.88), HDGF (0.89), HNRNPU (0.92), HSPA8 (0.93), MACROH2A2 (0.89), MAGEB2 (0.89), MLH1 (0.93), MRE11 (0.89), MSH2 (0.97), MSH6 (0.95), MUS81 (0.89), NBN (0.95), NPM1 (0.88), PDS5A (0.95), PMS1 (0.89), POLE3 (0.90), PSPC1 (0.88), RAD17 (0.94), RAD21 (0.89), RAD50 (0.96), RBBP4 (0.89), RECQL5 (0.92), SIRT7 (0.91), SMARCC2 (0.92), SMC1A (0.96), SMC5 (0.89), SOX2 (0.91), SQSTM1 (0.88), SSRP1 (0.95), SUPT16H (0.90), TOP1 (0.97), TOPBP1 (0.92), TP53BP1 (0.92), XRCC5 (0.98), XRCC6 (0.97), YBX1 (0.88), YWHAQ (0.89), ZNF263 (0.91).